L-serine biosynthesis in Nocardia farcinica IFM 10152

Class: Amino-acid biosynthesis. Proteins placed by automatic annotation (unreviewed entries).

Sub-pathway: L-serine from 3-phospho-D-glycerate
Step 1 of 3: phosphoglycerate dehydrogenase (EC 1.1.1.95); 2-oxoglutarate reductase (EC 1.1.1.399). Genes: serA (NFA_42210, Q5YRX1)
  (2R)-3-phosphoglycerate + NAD(+) = 3-phosphooxypyruvate + NADH + H(+) [RHEA:12641]
  (R)-2-hydroxyglutarate + NAD(+) = 2-oxoglutarate + NADH + H(+) [RHEA:49612]
Step 2 of 3: phosphoserine transaminase (EC 2.6.1.52). Genes: serC (NFA_6550, Q5Z241)
  O-phospho-L-serine + 2-oxoglutarate = 3-phosphooxypyruvate + L-glutamate [RHEA:14329]
  4-(phosphooxy)-L-threonine + 2-oxoglutarate = (R)-3-hydroxy-2-oxo-4-phosphooxybutanoate + L-glutamate [RHEA:16573]
Step 3 of 3: phosphoserine phosphatase (EC 3.1.3.3). Genes: serB (NFA_42930, Q5YRP9)
  O-phospho-D-serine + H2O = D-serine + phosphate [RHEA:24873]
  O-phospho-L-serine + H2O = L-serine + phosphate [RHEA:21208]
